aerobic respiration I (cytochrome c)

Organism: Boechera stricta
Source: BstrictaCyc enzyme list, placed on PMN pathways by enzyme name (computationally predicted pathway/genome database)

Identifier: PWY-3781
Pathway class: Aerobic Respiration; Electron Transfer Chains
Evidence in the reference record: computational

Summary (from the reference record of this pathway):
NADH and FADH2 are formed in the glycolytic and TCA cycles. Each of these energy-rich molecules has a pair of electrons with high transfer potential. The free energy liberated during transfer of those electrons can be used for synthesizing ATP. This electron transfer is performed by a series of four large electron carriers complexes also known as complex I-IV (electron transport chain or respiratory chain), present in the inner mitochondrial membrane. These complexes facilitate the passage of electrons from lower to higher redox potentials. Of those complexes, complex I and II are involved in the oxidation of NADH and FADH2. The flow of electrons resulting from this oxidation causes protons to be pumped from the matrix side to the intermembrane space. This flow generates a proton-motive force composed of a pH gradient and a membrane potential. Those protons flow back into the matrix through various routes. Particularly, protons flow back through the ATP-synthesizing complex embedded in the mitochondrial membrane leading to the synthesis of ATP. Aerobic respiration combines the transport of electrons resulting from the oxidation of NADH and FADH2, paralleled with the creation of a proton gradient and accompanying membrane potential, leading to the synthesis of ATP.

Reactions in order:
1. 5 H+ [in] + NADH [in] + a ubiquinone <=> 4 H+ [out] + NAD+ [in] + a ubiquinol (EC 7.1.1.2; NADH-DEHYDROG-A-RXN; location: inner membrane (sensu Gram-negative Bacteria))
   enzyme: NADH:ubiquinone oxidoreductase (H+-transporting), encoded by Bostr.19424s0821, Bostr.7867s0519, Bostr.15697s0239, Bostr.2983s0203, Bostr.7867s0633, Bostr.9638s0069, Bostr.0556s0466, Bostr.0556s0030, Bostr.24513s0072, Bostr.22252s0209, Bostr.12302s0152, Bostr.14452s0001, Bostr.14452s0002, Bostr.14452s0005, Bostr.20055s0054, Bostr.11903s0002, Bostr.11903s0003, Bostr.11903s0006, Bostr.11903s0007, Bostr.30275s0487, Bostr.30275s0097, Bostr.27991s0155, Bostr.14216s0004, Bostr.7305s0071, Bostr.7903s0132, Bostr.13158s0280, Bostr.18473s0084, Bostr.18473s0159, Bostr.25993s0548, Bostr.21524s0001, Bostr.26675s0263, Bostr.20903s0033, Bostr.0568s0060, Bostr.0568s0185, Bostr.0568s0460, Bostr.13671s0039, Bostr.23794s0783, Bostr.26959s0169, Bostr.3640s0003, Bostr.9928s0005, Bostr.9928s0008, Bostr.13129s0102, Bostr.13129s0487, Bostr.19046s0021, Bostr.19559s0001, Bostr.6885s0002, Bostr.20129s0338, Bostr.12474s0001, Bostr.12474s0002, Bostr.12863s0002, Bostr.17586s0001, Bostr.13208s0049, Bostr.7128s0559, Bostr.7128s0274, Bostr.10273s0278
   enzyme: NADH:ubiquinone oxidoreductase, encoded by Bostr.2983s0045, Bostr.7867s0658, Bostr.0556s0718, Bostr.7903s0076, Bostr.25219s0236, Bostr.13129s0078, Bostr.26527s0061, Bostr.10689s0093, Bostr.29246s0003
2. a ubiquinol + 2 oxidized c-type cytochrome [out] => 2 H+ [out] + a ubiquinone + 2 reduced c-type cytochrome [out] (EC 7.1.1.8; 1.10.2.2-RXN)
   enzyme: ubiquinol-cytochrome C oxidoreductase, encoded by Bostr.0556s0400, Bostr.16558s0002, Bostr.11903s0001, Bostr.26675s0002, Bostr.7200s0088, Bostr.28625s0040, Bostr.1460s0123, Bostr.2902s0288, Bostr.2902s0077
3. dioxygen [in] + 8 H+ [in] + 4 reduced c-type cytochrome [out] => 4 H+ [out] + 2 H2O [in] + 4 oxidized c-type cytochrome [out] (EC 7.1.1.9; CYTOCHROME-C-OXIDASE-RXN)
   enzyme: cytochrome c oxidase, encoded by Bostr.3288s0108, Bostr.10273s0434, Bostr.10273s0471, Bostr.19424s0445, Bostr.19424s0577, Bostr.19424s0774, Bostr.3288s0106, Bostr.19424s0026, Bostr.19424s0129, Bostr.28794s0005, Bostr.19424s1077, Bostr.19424s0307, Bostr.19424s0386, Bostr.19424s0206, Bostr.7867s1252, Bostr.7867s0927, Bostr.15697s0263, Bostr.14419s0040, Bostr.15697s0186, Bostr.15697s0242, Bostr.2021s0125, Bostr.22970s0001, Bostr.7867s0067, Bostr.8819s0182, Bostr.7867s1170, Bostr.7867s1552, Bostr.2983s0176, Bostr.3877s0038, Bostr.7867s0334, Bostr.9638s0078, Bostr.18351s0047, Bostr.0556s0273, Bostr.7867s1597, Bostr.7867s0966, Bostr.0556s0163, Bostr.7867s1097, Bostr.0556s0204, Bostr.7867s1372, Bostr.29223s0065, Bostr.2128s0067, Bostr.0556s0516, Bostr.25570s0026, Bostr.29808s0001, Bostr.0556s0089, Bostr.0556s0115, Bostr.16558s0001, Bostr.0556s0350, Bostr.0556s0577, Bostr.22252s0191, Bostr.13083s0035, Bostr.20890s0001, Bostr.22252s0161, Bostr.12302s0057, Bostr.0597s0005, Bostr.14452s0004, Bostr.7128s0573, Bostr.0597s0017, Bostr.0597s0103, Bostr.0597s0112, Bostr.7128s0373, Bostr.11903s0004, Bostr.27991s0007, Bostr.30275s0099, Bostr.30275s0403, Bostr.30275s0406, Bostr.30275s0146, Bostr.30275s0361, Bostr.30275s0350, Bostr.2618s0027, Bostr.15774s0188, Bostr.15774s0241, Bostr.7305s0057, Bostr.5022s0031, Bostr.7305s0072, Bostr.5022s0153, Bostr.14866s0003, Bostr.14866s0004, Bostr.2570s0222, Bostr.2570s0148, Bostr.7903s0025, Bostr.2570s0161, Bostr.18473s0032, Bostr.13158s0290, Bostr.18473s0036, Bostr.13158s0107, Bostr.18473s0280, Bostr.13158s0247, Bostr.18473s0166, Bostr.18473s0218, Bostr.9345s0023, Bostr.25993s0036, Bostr.25993s0284, Bostr.13158s0339, Bostr.25993s0022, Bostr.25993s0240, Bostr.19427s0009, Bostr.25993s0165, Bostr.11793s0059, Bostr.25993s0489, Bostr.26675s0364, Bostr.26675s0361, Bostr.26675s0145, Bostr.28625s0031, Bostr.28625s0127, Bostr.28625s0176, Bostr.7200s0022, Bostr.7200s0021, Bostr.20903s0100, Bostr.28625s0234, Bostr.28625s0099, Bostr.28625s0268, Bostr.0568s0059, Bostr.0568s0061, Bostr.28625s0320, Bostr.29863s0002, Bostr.29827s0023, Bostr.0568s0230, Bostr.29827s0066, Bostr.10040s0273, Bostr.25463s0013, Bostr.13671s0106, Bostr.13671s0456, Bostr.12938s0005, Bostr.10058s0034, Bostr.23794s0352, Bostr.23794s0353, Bostr.23794s0669, Bostr.23794s0733, Bostr.23794s0113, Bostr.23794s0723, Bostr.25219s0028, Bostr.25219s0140, Bostr.23794s0420, Bostr.25219s0489, Bostr.23794s0394, Bostr.23794s0600, Bostr.25219s0393, Bostr.25219s0003, Bostr.25219s0344, Bostr.3640s0052, Bostr.3640s0173, Bostr.25219s0023, Bostr.12659s0205, Bostr.25542s0186, Bostr.12659s0307, Bostr.25542s0140, Bostr.25542s0219, Bostr.12659s0421, Bostr.6864s0115, Bostr.6864s0201, Bostr.26833s0632, Bostr.26833s0055, Bostr.6864s0267, Bostr.26833s0277, Bostr.6864s0271, Bostr.26833s0079, Bostr.13129s0318, Bostr.13129s0484, Bostr.13129s0104, Bostr.26833s0683, Bostr.13129s0133, Bostr.26833s0324, Bostr.19046s0074, Bostr.18975s0001, Bostr.2392s0002, Bostr.22157s0130, Bostr.20129s0139, Bostr.20129s0152, Bostr.26527s0309, Bostr.1460s0149, Bostr.1460s0052, Bostr.8169s0007, Bostr.1040s0056, Bostr.20129s0491, Bostr.3359s0038, Bostr.3359s0117, Bostr.3359s0160, Bostr.3359s0176, Bostr.20505s0081, Bostr.3148s0035, Bostr.20505s0100, Bostr.3148s0091, Bostr.3148s0236, Bostr.3148s0256, Bostr.10689s0027, Bostr.10689s0078, Bostr.3148s0257, Bostr.20505s0003, Bostr.2902s0062, Bostr.29246s0031, Bostr.2902s0266, Bostr.10689s0056, Bostr.2902s0058, Bostr.2902s0272, Bostr.7128s0166, Bostr.26326s0101, Bostr.7128s0255, Bostr.0124s0060, Bostr.7128s0454, Bostr.7128s0625, Bostr.0124s0148, Bostr.19424s0337, Bostr.10273s0200, Bostr.10273s0206, Bostr.19424s0763, Bostr.3288s0085
4. a ubiquinone + succinate [in] => a ubiquinol + fumarate [in] (EC 1.3.5.1; SUCCINATE-DEHYDROGENASE-UBIQUINONE-RXN; location: inner membrane (sensu Gram-negative Bacteria))
   enzyme: succinate:quinone oxidoreductase, encoded by Bostr.9638s0049, Bostr.0556s0419, Bostr.18473s0169, Bostr.25993s0130, Bostr.25993s0116, Bostr.7200s0066, Bostr.0568s0549, Bostr.25463s0131, Bostr.25219s0096, Bostr.13129s0032

Genes (289): Bostr.19424s0821, Bostr.7867s0519, Bostr.15697s0239, Bostr.2983s0203, Bostr.2983s0045, Bostr.7867s0633, Bostr.9638s0069, Bostr.7867s0658, Bostr.0556s0466, Bostr.0556s0030, Bostr.0556s0718, Bostr.24513s0072, Bostr.22252s0209, Bostr.12302s0152, Bostr.14452s0001, Bostr.14452s0002, Bostr.14452s0005, Bostr.20055s0054, Bostr.11903s0002, Bostr.11903s0003, Bostr.11903s0006, Bostr.11903s0007, Bostr.30275s0487, Bostr.30275s0097, Bostr.27991s0155, Bostr.14216s0004, Bostr.7305s0071, Bostr.7903s0132, Bostr.7903s0076, Bostr.13158s0280, Bostr.18473s0084, Bostr.18473s0159, Bostr.25993s0548, Bostr.21524s0001, Bostr.26675s0263, Bostr.20903s0033, Bostr.0568s0060, Bostr.0568s0185, Bostr.0568s0460, Bostr.13671s0039, Bostr.23794s0783, Bostr.26959s0169, Bostr.3640s0003, Bostr.25219s0236, Bostr.9928s0005, Bostr.9928s0008, Bostr.13129s0102, Bostr.13129s0487, Bostr.13129s0078, Bostr.19046s0021, Bostr.19559s0001, Bostr.6885s0002, Bostr.26527s0061, Bostr.20129s0338, Bostr.12474s0001, Bostr.12474s0002, Bostr.12863s0002, Bostr.10689s0093, Bostr.17586s0001, Bostr.29246s0003, Bostr.13208s0049, Bostr.7128s0559, Bostr.7128s0274, Bostr.10273s0278, Bostr.0556s0400, Bostr.16558s0002, Bostr.11903s0001, Bostr.26675s0002, Bostr.7200s0088, Bostr.28625s0040, Bostr.1460s0123, Bostr.2902s0288, Bostr.2902s0077, Bostr.3288s0108, Bostr.10273s0434, Bostr.10273s0471, Bostr.19424s0445, Bostr.19424s0577, Bostr.19424s0774, Bostr.3288s0106, Bostr.19424s0026, Bostr.19424s0129, Bostr.28794s0005, Bostr.19424s1077, Bostr.19424s0307, Bostr.19424s0386, Bostr.19424s0206, Bostr.7867s1252, Bostr.7867s0927, Bostr.15697s0263, Bostr.14419s0040, Bostr.15697s0186, Bostr.15697s0242, Bostr.2021s0125, Bostr.22970s0001, Bostr.7867s0067, Bostr.8819s0182, Bostr.7867s1170, Bostr.7867s1552, Bostr.2983s0176, Bostr.3877s0038, Bostr.7867s0334, Bostr.9638s0078, Bostr.18351s0047, Bostr.0556s0273, Bostr.7867s1597, Bostr.7867s0966, Bostr.0556s0163, Bostr.7867s1097, Bostr.0556s0204, Bostr.7867s1372, Bostr.29223s0065, Bostr.2128s0067, Bostr.0556s0516, Bostr.25570s0026, Bostr.29808s0001, Bostr.0556s0089, Bostr.0556s0115, Bostr.16558s0001, Bostr.0556s0350, Bostr.0556s0577, Bostr.22252s0191, Bostr.13083s0035, Bostr.20890s0001, Bostr.22252s0161, Bostr.12302s0057, Bostr.0597s0005, Bostr.14452s0004, Bostr.7128s0573, Bostr.0597s0017, Bostr.0597s0103, Bostr.0597s0112, Bostr.7128s0373, Bostr.11903s0004, Bostr.27991s0007, Bostr.30275s0099, Bostr.30275s0403, Bostr.30275s0406, Bostr.30275s0146, Bostr.30275s0361, Bostr.30275s0350, Bostr.2618s0027, Bostr.15774s0188, Bostr.15774s0241, Bostr.7305s0057, Bostr.5022s0031, Bostr.7305s0072, Bostr.5022s0153, Bostr.14866s0003, Bostr.14866s0004, Bostr.2570s0222, Bostr.2570s0148, Bostr.7903s0025, Bostr.2570s0161, Bostr.18473s0032, Bostr.13158s0290, Bostr.18473s0036, Bostr.13158s0107, Bostr.18473s0280, Bostr.13158s0247, Bostr.18473s0166, Bostr.18473s0218, Bostr.9345s0023, Bostr.25993s0036, Bostr.25993s0284, Bostr.13158s0339, Bostr.25993s0022, Bostr.25993s0240, Bostr.19427s0009, Bostr.25993s0165, Bostr.11793s0059, Bostr.25993s0489, Bostr.26675s0364, Bostr.26675s0361, Bostr.26675s0145, Bostr.28625s0031, Bostr.28625s0127, Bostr.28625s0176, Bostr.7200s0022, Bostr.7200s0021, Bostr.20903s0100, Bostr.28625s0234, Bostr.28625s0099, Bostr.28625s0268, Bostr.0568s0059, Bostr.0568s0061, Bostr.28625s0320, Bostr.29863s0002, Bostr.29827s0023, Bostr.0568s0230, Bostr.29827s0066, Bostr.10040s0273, Bostr.25463s0013, Bostr.13671s0106, Bostr.13671s0456, Bostr.12938s0005, Bostr.10058s0034, Bostr.23794s0352, Bostr.23794s0353, Bostr.23794s0669, Bostr.23794s0733, Bostr.23794s0113, Bostr.23794s0723, Bostr.25219s0028, Bostr.25219s0140, Bostr.23794s0420, Bostr.25219s0489, Bostr.23794s0394, Bostr.23794s0600, Bostr.25219s0393, Bostr.25219s0003, Bostr.25219s0344, Bostr.3640s0052, Bostr.3640s0173, Bostr.25219s0023, Bostr.12659s0205, Bostr.25542s0186, Bostr.12659s0307, Bostr.25542s0140, Bostr.25542s0219, Bostr.12659s0421, Bostr.6864s0115, Bostr.6864s0201, Bostr.26833s0632, Bostr.26833s0055, Bostr.6864s0267, Bostr.26833s0277, Bostr.6864s0271, Bostr.26833s0079, Bostr.13129s0318, Bostr.13129s0484, Bostr.13129s0104, Bostr.26833s0683, Bostr.13129s0133, Bostr.26833s0324, Bostr.19046s0074, Bostr.18975s0001, Bostr.2392s0002, Bostr.22157s0130, Bostr.20129s0139, Bostr.20129s0152, Bostr.26527s0309, Bostr.1460s0149, Bostr.1460s0052, Bostr.8169s0007, Bostr.1040s0056, Bostr.20129s0491, Bostr.3359s0038, Bostr.3359s0117, Bostr.3359s0160, Bostr.3359s0176, Bostr.20505s0081, Bostr.3148s0035, Bostr.20505s0100, Bostr.3148s0091, Bostr.3148s0236, Bostr.3148s0256, Bostr.10689s0027, Bostr.10689s0078, Bostr.3148s0257, Bostr.20505s0003, Bostr.2902s0062, Bostr.29246s0031, Bostr.2902s0266, Bostr.10689s0056, Bostr.2902s0058, Bostr.2902s0272, Bostr.7128s0166, Bostr.26326s0101, Bostr.7128s0255, Bostr.0124s0060, Bostr.7128s0454, Bostr.7128s0625, Bostr.0124s0148, Bostr.19424s0337, Bostr.10273s0200, Bostr.10273s0206, Bostr.19424s0763, Bostr.3288s0085, Bostr.9638s0049, Bostr.0556s0419, Bostr.18473s0169, Bostr.25993s0130, Bostr.25993s0116, Bostr.7200s0066, Bostr.0568s0549, Bostr.25463s0131, Bostr.25219s0096, Bostr.13129s0032
